Organism: Leptotrichia wadei. Proteins placed by automatic annotation (unreviewed entries).

Sub-pathway: UDP from UMP (UMPK route)
Step 1 of 1: UMP kinase (EC 2.7.4.22). Genes: pyrH (HMPREF3180_01674, A0A134A3D9)
  UMP + ATP = UDP + ADP [RHEA:24400]

Sub-pathway: CTP from UDP
Step 2 of 2: CTP synthase (glutamine hydrolyzing) (EC 6.3.4.2). Genes: pyrG (HMPREF3180_01044, A0A134AEQ9)
  UTP + L-glutamine + ATP + H2O = CTP + L-glutamate + ADP + phosphate + 2 H(+) [RHEA:26426]
  UTP + NH4(+) + ATP = CTP + ADP + phosphate + 2 H(+) [RHEA:16597]
  L-glutamine + H2O = L-glutamate + NH4(+) [RHEA:15889]

Pathway: CTP biosynthesis via de novo pathway (pyrimidine metabolism) in Leptotrichia wadei.
